One subsystem of EMBL GEMs Comamonas serinivorans DSM 26136, a genome-scale metabolic model of Comamonas serinivorans DSM 26136: 3 reactions and 1 gene.
The model file names no subsystems; reactions are grouped by the subsystem or pathway that their identifiers have in BiGG, VMH, KEGG or MetaCyc, so a group may be only a fragment of its pathway.

1. DCTP deaminase, EC 3.5.4.13
   CTP + H+ + H2O → Ammonium + UTP  (cytosol)
   Genes: WP_087281808.1

2. ITP:cytidine 5'-phosphotransferase, EC 2.7.1.48
   Cytidine + ITP → CMP + H+ + IDP  (cytosol)

3. Uridine kinase (ITP:Uridine), EC 2.7.1.48
   ITP + Uridine → H+ + IDP + UMP  (cytosol)

Subsystem: Pyrimidine metabolism